# Cell cycle organisation > cytokinesis > phragmoplast microtubule organization > protein kinase (RUK)

Organism: Arabidopsis thaliana
Source: MapMan bin assignment (PLAZA 5.0)

Genes assigned to this bin (1):
- AT5G18700 (kinase family with ARM repeat domain-containing protein)

Identifier: 13.4.3.3
Parent bin: Cell cycle organisation > cytokinesis > phragmoplast microtubule organization
